# Pantothenate and CoA biosynthesis - Riemerella columbina
KEGG pathway rcl00770
Organism: Riemerella columbina (Prokaryotes > Bacteria > Bacteroidota > Riemerella)
Projected from a reference pathway through KEGG orthologs, so not all of it need apply to this organism.
Class: Metabolism > Metabolism of cofactors and vitamins

[Coenzyme A biosynthesis, pantothenate => CoA (module M00120, complete in this genome)]
1) Pantothenate => D-4'-Phosphopantothenate. ATP + Pantothenate <=> ADP + D-4'-Phosphopantothenate (R03018, EC 2.7.1.33). Catalysed by type III pantothenate kinase: NYR17_01710.
2) D-4'-Phosphopantothenate => (R)-4'-Phosphopantothenoyl-L-cysteine. CTP + D-4'-Phosphopantothenate + L-Cysteine <=> CMP + Diphosphate + (R)-4'-Phosphopantothenoyl-L-cysteine (R04231, EC 6.3.2.5). Catalysed by phosphopantothenoylcysteine decarboxylase / phosphopantothenate---cysteine ligase: coaBC (NYR17_02310).
3) (R)-4'-Phosphopantothenoyl-L-cysteine => Pantetheine 4'-phosphate. (R)-4'-Phosphopantothenoyl-L-cysteine <=> Pantetheine 4'-phosphate + CO2 (R03269, EC 4.1.1.36). Catalysed by phosphopantothenoylcysteine decarboxylase / phosphopantothenate---cysteine ligase: coaBC.
4) Pantetheine 4'-phosphate <=> Dephospho-CoA. ATP + Pantetheine 4'-phosphate <=> Diphosphate + Dephospho-CoA (R03035, EC 2.7.7.3). Catalysed by pantetheine-phosphate adenylyltransferase: coaD (NYR17_08315).
5) Dephospho-CoA => CoA. ATP + Dephospho-CoA <=> ADP + CoA (R00130, EC 2.7.1.24). Catalysed by dephospho-CoA kinase: coaE (NYR17_02965).

[Pantothenate biosynthesis, valine/L-aspartate => pantothenate (module M00119, partly present)]
1) L-Valine <=> 3-Methyl-2-oxobutanoic acid. L-Valine + 2-Oxoglutarate <=> 3-Methyl-2-oxobutanoic acid + L-Glutamate (R01214, EC 2.6.1.42). Catalysed by branched-chain amino acid aminotransferase: NYR17_05700.
2) 3-Methyl-2-oxobutanoic acid => 2-Dehydropantoate. 5,10-Methylenetetrahydrofolate + 3-Methyl-2-oxobutanoic acid + H2O <=> Tetrahydrofolate + 2-Dehydropantoate (R01226, EC 2.1.2.11). Catalysed by 3-methyl-2-oxobutanoate hydroxymethyltransferase: panB (NYR17_02475).
3) 2-Dehydropantoate <=> (R)-Pantoate. Reaction R02472. No gene is listed for this step.
4) New starting compound: L-Aspartate => beta-Alanine. L-Aspartate <=> beta-Alanine + CO2 (R00489, EC 4.1.1.11). Catalysed by aspartate 1-decarboxylase: NYR17_06595.
5) (R)-Pantoate + beta-Alanine => Pantothenate. ATP + (R)-Pantoate + beta-Alanine <=> AMP + Diphosphate + Pantothenate (R02473, EC 6.3.2.1). Catalysed by pantoate--beta-alanine ligase: panC (NYR17_03650).

[Further reactions]
- Pantetheine => Pantetheine 4'-phosphate. ATP + Pantetheine <=> ADP + Pantetheine 4'-phosphate (R02971, EC 2.7.1.33). Catalysed by type III pantothenate kinase: NYR17_01710.
- N-((R)-Pantothenoyl)-L-cysteine => (R)-4'-Phosphopantothenoyl-L-cysteine. ATP + N-((R)-Pantothenoyl)-L-cysteine <=> ADP + (R)-4'-Phosphopantothenoyl-L-cysteine (R04391, EC 2.7.1.33). Catalysed by type III pantothenate kinase: NYR17_01710.

[Modules complete in this genome]
- Coenzyme A biosynthesis, pantothenate => CoA (M00120)
